Amino acid metabolism > degradation > branched-chain amino acid > branched-chain alpha-keto acid dehydrogenase complex > E1 2-oxoisovalerate dehydrogenase subcomplex > subunit alpha
Glycine max, MapMan bin assignment (PLAZA 5.0)

Identifier: 4.2.7.2.1.1
Parent bin: Amino acid metabolism > degradation > branched-chain amino acid > branched-chain alpha-keto acid dehydrogenase complex > E1 2-oxoisovalerate dehydrogenase subcomplex

Genes assigned to this bin (3):
- LOC100796766 (2-oxoisovalerate dehydrogenase subunit alpha 2, mitochondrial)
- LOC100779198 (2-oxoisovalerate dehydrogenase subunit alpha 2, mitochondrial)
- LOC100789693 (2-oxoisovalerate dehydrogenase subunit alpha 2, mitochondrial)
